phytosterol biosynthesis (plants)

Organism: Manihot esculenta
Source: CassavaCyc enzyme list, placed on PMN pathways by enzyme name (computationally predicted pathway/genome database)

Reactions in order:
[epoxysqualene biosynthesis]
1. 2 (2E,6E)-farnesyl diphosphate + NAD(P)H + H+ <=> squalene + 2 diphosphate + NAD(P)+ (EC 2.5.1.21; RXN-13162)
   enzyme: squalene synthase, encoded by Manes.11G092100, Manes.04G084600
2. squalene + dioxygen + a reduced [NADPH-hemoprotein reductase] => (3S)-2,3-epoxy-2,3-dihydrosqualene + H2O + an oxidized [NADPH-hemoprotein reductase] (EC 1.14.14.17; SQUALENE-MONOOXYGENASE-RXN)
   enzyme: squalene,NADPH:oxygen oxidoreductase (2,3-epoxidizing), encoded by Manes.10G087710, Manes.10G087720, Manes.10G087730, Manes.10G088600, Manes.10G088658, Manes.10G088700, Manes.10G088716, Manes.10G088900, Manes.10G089100, Manes.10G089158, Manes.10G090050, Manes.10G090101, Manes.10G090151, Manes.10G091832, Manes.05G184200, Manes.12G118000, Manes.13G108200, Manes.18G050300, Manes.07G049600
3. (3S)-2,3-epoxy-2,3-dihydrosqualene => cycloartenol (EC 5.4.99.8; CYCLOARTENOL-SYNTHASE-RXN)
   enzyme: cycloartenol synthase, encoded by Manes.02G223000, Manes.02G227300
4. S-adenosyl-L-methionine + cycloartenol => H+ + S-adenosyl-L-homocysteine + 24-methylenecycloartanol (EC 2.1.1.41; RXN-4021)
   no enzyme is linked to this step in the database
5. 24-methylenecycloartanol + NADH + dioxygen + H+ => 4α-hydroxymethyl,4β,14α-dimethyl-9β,19-cyclo-5α-ergost-24(24^1)-en-3β-ol + NAD+ + H2O (EC 1.14.13; RXN-11926)
   no enzyme is linked to this step in the database
6. 4α-hydroxymethyl,4β,14α-dimethyl-9β,19-cyclo-5α-ergost-24(24^1)-en-3β-ol + NADH + dioxygen + H+ => 4α-formyl,4β,14α-dimethyl-9β,19-cyclo-5α-ergost-24(24^1)-en-3β-ol + NAD+ + 2 H2O (EC 1.14.13; RXN-11925)
   no enzyme is linked to this step in the database
7. 4α-formyl,4β,14α-dimethyl-9β,19-cyclo-5α-ergost-24(24^1)-en-3β-ol + NADH + dioxygen => 4α-carboxy-4β,14α-dimethyl-9β,19-cyclo-5α-ergost-24(24^1)-en-3β-ol + NAD+ + H2O (EC 1.14.13; RXN-11927)
   no enzyme is linked to this step in the database
8. 4α-carboxy-4β,14α-dimethyl-9β,19-cyclo-5α-ergost-24(24^1)-en-3β-ol + NAD+ => cycloeucalenone + NADH + CO2 (EC 1.1.1.eh; RXN-11928)
   no enzyme is linked to this step in the database
9. cycloeucalenone + NADPH + H+ => cycloeucalenol + NADP+ (EC 1.1.1.270; RXN-11929)
   no enzyme is linked to this step in the database
10. cycloeucalenol => obtusifoliol (EC 5.5.1.9; CYCLOEUCALENOL-CYCLOISOMERASE-RXN)
   enzyme: cycloeucalenol isomerase, encoded by Manes.14G052800, Manes.06G118100
11. obtusifoliol + 3 dioxygen + 3 reduced [NADPH-hemoprotein reductase] => 4α-methyl-5α-ergosta-8,14,24(28)-trien-3β-ol + formate + 4 H2O + 3 oxidized [NADPH-hemoprotein reductase] + H+ (EC 1.14.14.154; 1.14.13.70-RXN)
   no enzyme is linked to this step in the database
12. 4α-methyl-5α-ergosta-8,14,24(28)-trien-3β-ol + NADPH + H+ => 4α-methyl-5α-ergosta-8,24-dien-3β-ol + NADP+ (EC 1.3.1.70; RXN-4144)
   no enzyme is linked to this step in the database
13. 4α-methyl-5α-ergosta-8,24-dien-3β-ol => 24-methylenelophenol (EC 5.3.3.5; RXN-4161)
   no enzyme is linked to this step in the database
14. S-adenosyl-L-methionine + 24-methylenelophenol => H+ + 24-ethylidenelophenol + S-adenosyl-L-homocysteine (EC 2.1.1.143; 2.1.1.143-RXN)
   enzyme: sterol 24C methyltransferase, encoded by Manes.11G099000, Manes.05G142300, Manes.18G009200
15. 24-ethylidenelophenol + NADH + dioxygen + H+ => 4α-hydroxymethyl-stigmasta-7,24(24^1)-dien-3β-ol + NAD+ + H2O (EC 1.14.13; RXN-11935)
   no enzyme is linked to this step in the database
16. 4α-hydroxymethyl-stigmasta-7,24(24^1)-dien-3β-ol + NADH + dioxygen + H+ => 4α-formyl-stigmasta-7,24(24^1)-dien-3β-ol + NAD+ + 2 H2O (EC 1.14.13; RXN-11936)
   no enzyme is linked to this step in the database
17. 4α-formyl-stigmasta-7,24(24^1)-dien-3β-ol + NADH + dioxygen => 4α-carboxy-stigmasta-7,24(24^1)-dien-3β-ol + NAD+ + H2O (EC 1.14.13; RXN-11937)
   no enzyme is linked to this step in the database
18. 4α-carboxy-stigmasta-7,24(24^1)-dien-3β-ol + NAD+ => avenastenone + NADH + CO2 (EC 1.1.1.eh; RXN-11938)
   no enzyme is linked to this step in the database
19. avenastenone + NADPH + H+ => avenasterol + NADP+ (EC 1.1.1.270; RXN-11939)
   no enzyme is linked to this step in the database
20. avenasterol + 2 ferrocytochrome b5 + dioxygen + 2 H+ => 5-dehydroavenasterol + 2 ferricytochrome b5 + 2 H2O (EC 1.14.19.20; RXN-4209)
   no enzyme is linked to this step in the database
21. 5-dehydroavenasterol + NADPH + H+ => isofucosterol + NADP+ (EC 1.3.1.21; RXN-4210)
   no enzyme is linked to this step in the database
22. isofucosterol => Δ24-25-sitosterol (RXN-4221)
   no enzyme is linked to this step in the database
23. Δ24-25-sitosterol + H+ + NADPH => sitosterol + NADP+ (RXN-4224)
   no enzyme is linked to this step in the database
24. sitosterol + a reduced [NADPH-hemoprotein reductase] + dioxygen => stigmasterol + an oxidized [NADPH-hemoprotein reductase] + 2 H2O (EC 1.14.19.41; RXN-4243)
   enzyme: C-22 sterol desaturase, encoded by Manes.01G172800, Manes.02G132100
25. 24-methylenelophenol + dioxygen + NADH + H+ => 4α-hydroxymethyl-ergosta-7,24(24^1)-dien-3β-ol + NAD+ + H2O (EC 1.14.13; RXN-11930)
   no enzyme is linked to this step in the database
   follows step 13
26. 4α-hydroxymethyl-ergosta-7,24(24^1)-dien-3β-ol + dioxygen + NADH + H+ => 4α-formyl-ergosta-7,24(24^1)-dien-3β-ol + NAD+ + 2 H2O (EC 1.14.13; RXN-11931)
   no enzyme is linked to this step in the database
27. 4α-formyl-ergosta-7,24(24^1)-dien-3β-ol + dioxygen + NADH => 4α-carboxy-ergosta-7,24(24^1)-dien-3β-ol + NAD+ + H2O (EC 1.14.13; RXN-11932)
   no enzyme is linked to this step in the database
28. 4α-carboxy-ergosta-7,24(24^1)-dien-3β-ol + NAD+ => episterone + NADH + CO2 (EC 1.1.1.eh; RXN-11933)
   no enzyme is linked to this step in the database
29. episterone + NADPH + H+ => episterol + NADP+ (EC 1.1.1; RXN-11934)
   no enzyme is linked to this step in the database
30. episterol + dioxygen + 2 ferrocytochrome b5 + 2 H+ => ergosta-5,7,24(28)-trien-3β-ol + 2 H2O + 2 ferricytochrome b5 (EC 1.14.19.20; RXN3O-218)
   enzyme: epi-sterol-desaturase, encoded by Manes.01G111800, Manes.02G070100
31. ergosta-5,7,24(28)-trien-3β-ol + NADPH + H+ => 24-methylenecholesterol + NADP+ (EC 1.3.1.21; RXN-707)
   no enzyme is linked to this step in the database
32. 24-methylenecholesterol => 24-methyldesmosterol (RXN-4222)
   no enzyme is linked to this step in the database
33. 24-methyldesmosterol + a reduced two electron carrier => 24-epi-campesterol + an oxidized electron carrier (EC 1.3; RXN-8353)
   no enzyme is linked to this step in the database
34. 24-epi-campesterol + NADPH + H+ + dioxygen => brassicasterol + NADP+ + 2 H2O (EC 1.14.19.41; RXN-8352)
   no enzyme is linked to this step in the database
35. H+ + 24-methyldesmosterol + NADPH => campesterol + NADP+ (EC 1.3; RXN-708)
   no enzyme is linked to this step in the database
   follows step 32
36. campesterol + NADP+ => H+ + crinosterol + NADPH (EC 1.3.1; RXN-4242)
   no enzyme is linked to this step in the database

Genes (32): Manes.11G092100, Manes.04G084600, Manes.10G087710, Manes.10G087720, Manes.10G087730, Manes.10G088600, Manes.10G088658, Manes.10G088700, Manes.10G088716, Manes.10G088900, Manes.10G089100, Manes.10G089158, Manes.10G090050, Manes.10G090101, Manes.10G090151, Manes.10G091832, Manes.05G184200, Manes.12G118000, Manes.13G108200, Manes.18G050300, Manes.07G049600, Manes.02G223000, Manes.02G227300, Manes.14G052800, Manes.06G118100, Manes.11G099000, Manes.05G142300, Manes.18G009200, Manes.01G172800, Manes.02G132100, Manes.01G111800, Manes.02G070100

Identifier: PWY-2541
Pathway class: Triterpenoid Biosynthesis; Sterol Biosynthesis
Sub-pathways: epoxysqualene biosynthesis
Linked pathways: (2E,6E)-farnesyl diphosphate -> trans, trans-farnesyl diphosphate biosynthesis; campesterol -> brassinosteroid biosynthesis II -> brassinosteroid biosynthesis I
Evidence in the reference record: experimental
References: PMID 15377227, 9927639, 15078327, 10356290, 12215500, 11319028, 12100483

Summary (from the reference record of this pathway):
General Background Sterols are isoprenoid-derived molecules that have essential functions in eukaryotes in general, and in higher plants in particular. In vertebrates cholesterol is by far the major sterol, whereas a mixture of various sterols is present in higher plants: sitosterol (usually predominant), stigmasterol, campesterol, isofucosterol, brassicasterol and cholesterol. Sterols are present in three forms: free sterols (the major form with a free 3β-hydroxyl), steryl esters and steryl glucosides. Free sterols are integral components of the membrane lipid bilayer and thus interact with some molecular species of phosphoglycero(sphingo) lipids. The extent of this interaction plays a functional role in the regulation of membrane fluidity and permeability. Sterols have also been shown to play important roles in embryonic development of vertebrates and the formation of membrane microdomains (rafts), which may constitute signaling centers for multiple pathways [PMID 11278759]. Finally, sterols are precursors of compounds with a high physiological activity such as brassinosteroids, an important class of plant hormones involved in growth and development [PMID 8602526], ecdysteroids in invertebrates [PMID 7791536] and plants, and antheridiol and oogoniols, sexual pheromones of aquatic fungi belonging to the saprolegniale class [PMID 1913877]. In plants: The sterol biosynthesis pathway is essentially linear until reaching 24-methylene lophenol, with a bifurcation downstream of this compound that results in two main pathways leading to 24-methyl- and 24-ethyl-sterols. The simplicity of this pathway is essentially due to i) the relatively high substrate specificity of most enzymes from the postsqualene segment of the biosynthetic chain and ii) to the channeling of substrates/products through microdomains of the endoplasmic reticulum [PMID 15377227]. A number of minor sterols have been detected suggesting that in addition to the main sterol biosynthesis pathway depicted here a number of side pathways exist. Those compounds remain largely undetected until sterol biosynthesis inhibitors are used or genes encoding various enzymes of the biosynthesis pathways are mutated. Our knowledge of the sterol biosynthesis pathway in plants results largely from the study of Arabidopsis thaliana mutants and through detecting the accumulated intermediates and/or functional complementation of the mutant phenotypes with wild type genes. Key Notes on the Enzymes: i) Of the many enzymes involved in the sterol biosynthesis pathway, very few have been purified to homogeneity. Nonetheless many genes encoding those proteins have been cloned in Arabidopsis and have been expressed in heterologous systems where the substrate specificity of the corresponding enzymes has been assessed (see individual comments on particular enzymes). ii) One of the major rate-limiting steps of this pathway is the C-24 methylation of cycloartenol catalyzed by sterol methyltransferases 1 (SMT1). iii) The obtusifoliol 14α-demethylase OBT14DM (CYP51) from Zea mays (corn) has been described as a major potential herbicide target.
